Organism: Zea mays B73
Source: MaizeGDB_E2P2_B73 E2P2 pathway table (computationally predicted pathway/genome database)

Reactions in order:
1. NAD(P)H + 2-oxoglutarate + ammonium + H+ <=> NAD(P)+ + H2O + L-glutamate (EC 1.4.1.3)
   enzyme: glutamate dehydrogenase [NAD(P)(+)], encoded by Zm00001eb060520, Zm00001eb427810
2. L-glutamate + ATP => γ-L-glutamyl 5-phosphate + ADP (EC 2.7.2.11)
   enzyme: glutamate 5-kinase, encoded by Zm00001eb289500, Zm00001eb347680, Zm00001eb367740
3. γ-L-glutamyl 5-phosphate + NADPH + H+ => L-glutamate 5-semialdehyde + phosphate + NADP+ (EC 1.2.1.41)
   enzyme: glutamate-5-semialdehyde dehydrogenase, encoded by Zm00001eb289500, Zm00001eb347680, Zm00001eb367740
4. L-glutamate + L-glutamate 5-semialdehyde => L-ornithine + 2-oxoglutarate (EC 2.6.1.13)
   enzyme: ornithine aminotransferase, encoded by Zm00001eb050460

Genes (6): Zm00001eb060520, Zm00001eb427810, Zm00001eb289500, Zm00001eb347680, Zm00001eb367740, Zm00001eb050460

This is the pathway L-ornithine biosynthesis II

Identifier: ARGININE-SYN4-PWY
Pathway class: L-Ornithine Biosynthesis
Evidence in the reference record: computational

Summary (from the reference record of this pathway):
General Background L-ornithine is an amino acid, but it is not a component of proteins nor is it coded for by DNA. In mammals, it plays a role in the urea cycle for the disposal of ammonia where it is synthesized from L-arginine by arginase 1. It is also a precursor of L-arginine synthesis in the urea cycle and nitric oxide biosynthesis II (mammals). The initial steps of ornithine biosynthesis in lower organisms proceeds either via N acetylated intermediates or the use of a dedicated carrier protein to protect the intermediates. This is presumed to prevent the spontaneous cyclization of glutamate derivatives, which leads to proline biosynthesis [PMID 12633501]. Indeed in mammals, L-glutamate-5-semialdehyde can spontaneously cyclize to (S)-1-pyrroline-5-carboxylate, an intermediate in L-proline biosynthesis I. In lower organisms that lack the nitric oxide biosynthesis II (mammals) and urea cycle, ornithine participates in the de novo biosynthesis of L-arginine. About this Pathway This pathway describes the de novo biosynthesis of L-ornithine from 2-oxoglutarate which occurs in the mitochondria. L-glutamate is formed from 2-oxoglutarate within the mitochondrial matrix by the mitochondrial glutamate dehydrogenases [PMID 8207021]. L-glutamate is then converted to L-glutamate-5-semialdehyde by mitochondrial δ-1-pyrroline-5-carboxylate synthase [PMID 8761662]. The conversion of L-glutamate-5-semialdehyde to L-ornithine occurs within the mitochondrial lumen by ornithine aminotransferase [PMID 2507357]. At this point, L-ornithine can enter either nitric oxide biosynthesis II (mammals) or urea cycle to synthesize L-arginine.
